L-histidine biosynthesis in Orbilia oligospora ATCC 24927

Class: Amino-acid biosynthesis. Proteins placed by automatic annotation (unreviewed entries).

Sub-pathway: L-histidine from 5-phospho-alpha-D-ribose 1-diphosphate
Step 1 of 9: ATP phosphoribosyltransferase (EC 2.4.2.17). Genes: AOL_s00054g802 (G1X7F8)
  1-(5-phospho-beta-D-ribosyl)-ATP + diphosphate = 5-phospho-alpha-D-ribose 1-diphosphate + ATP [RHEA:18473]
Step 3 of 9: phosphoribosyl-AMP cyclohydrolase (EC 3.5.4.19); phosphoribosyl-ATP diphosphatase (EC 3.6.1.31); histidinol dehydrogenase (EC 1.1.1.23). Genes: AOL_s00193g153 (G1XRF4)
  1-(5-phospho-beta-D-ribosyl)-5'-AMP + H2O = 1-(5-phospho-beta-D-ribosyl)-5-[(5-phospho-beta-D-ribosylamino)methylideneamino]imidazole-4-carboxamide [RHEA:20049]
  1-(5-phospho-beta-D-ribosyl)-ATP + H2O = 1-(5-phospho-beta-D-ribosyl)-5'-AMP + diphosphate + H(+) [RHEA:22828]
  L-histidinol + 2 NAD(+) + H2O = L-histidine + 2 NADH + 3 H(+) [RHEA:20641]
Step 4 of 9: 1-(5-phosphoribosyl)-5-[(5-phosphoribosylamino)methylideneamino]imidazole-4-carboxamide isomerase (EC 5.3.1.16). Genes: AOL_s00079g296 (G1XCX6)
  1-(5-phospho-beta-D-ribosyl)-5-[(5-phospho-beta-D-ribosylamino)methylideneamino]imidazole-4-carboxamide = 5-[(5-phospho-1-deoxy-D-ribulos-1-ylimino)methylamino]-1-(5-phospho-beta-D-ribosyl)imidazole-4-carboxamide [RHEA:15469]
Step 5 of 9: imidazole glycerol-phosphate synthase (EC 4.3.2.10); glutaminase (EC 3.5.1.2). Genes: AOL_s00083g320 (G1XH39)
  5-[(5-phospho-1-deoxy-D-ribulos-1-ylimino)methylamino]-1-(5-phospho-beta-D-ribosyl)imidazole-4-carboxamide + L-glutamine = D-erythro-1-(imidazol-4-yl)glycerol 3-phosphate + 5-amino-1-(5-phospho-beta-D-ribosyl)imidazole-4-carboxamide + L-glutamate + H(+) [RHEA:24793]
  L-glutamine + H2O = L-glutamate + NH4(+) [RHEA:15889]
Step 6 of 9: imidazoleglycerol-phosphate dehydratase (EC 4.2.1.19). Genes: AOL_s00215g554 (G1XT56)
  D-erythro-1-(imidazol-4-yl)glycerol 3-phosphate = 3-(imidazol-4-yl)-2-oxopropyl phosphate + H2O [RHEA:11040]
Step 8 of 9: histidinol-phosphatase (EC 3.1.3.15). Genes: AOL_s00081g112 (G1XFH0)
  L-histidinol phosphate + H2O = L-histidinol + phosphate [RHEA:14465]
